Inorganic Ion Transport and Metabolism in Lysobacter antibioticus ATCC 29479
Subsystem of EMBL GEMs Lysobacter antibioticus ATCC 29479, a genome-scale metabolic model of Lysobacter antibioticus ATCC 29479. It holds 31 reactions and 29 genes.
The model file names no subsystems; reactions are grouped by the subsystem or pathway that their identifiers have in BiGG, VMH, KEGG or MetaCyc, so a group may be only a fragment of its pathway.

1. Arsenate reductase, EC 1.20.4.1
   Arsenate + 2 Reduced glutathione -> Arsenite + Oxidized glutathione + H2O  (cytosol)
   Genes: WP_057971168.1

2. Calcium / sodium antiporter (1:1)
   Calcium [cytosol] + Sodium [periplasm] <-> Sodium [cytosol] + Calcium [periplasm]
   Genes: WP_057919911.1

3. Chloride transport out via proton antiport (2:1) (periplasm)
   H+ [cytosol] + 2 Chloride [periplasm] -> 2 Chloride [cytosol] + H+ [periplasm]

4. Cobalt (Co+2) transport out via proton antiport (periplasm)
   Co2+ [cytosol] + H+ [periplasm] -> H+ [cytosol] + Co2+ [periplasm]
   Genes: WP_057972355.1

5. Cuprous Oxidase (Cu+1), EC 1.16.3
   4 Cu+ + 4 H+ + O2 -> 4 Cu2+ + 2 H2O  (periplasm)
   Genes: WP_057972282.1 or WP_082638528.1

6. Copper transport in via permease (no H+)
   Cu2+ [periplasm] -> Cu2+ [cytosol]

7. Iron (II) transport via ABC system (periplasm)
   ATP [cytosol] + H2O [cytosol] + Fe2+ [periplasm] -> ADP [cytosol] + Fe2+ [cytosol] + H+ [cytosol] + Phosphate [cytosol]
   Genes: WP_057918330.1

8. Enterochelin transport (secretion periplasm)
   Enterochelin [periplasm] + H+ [periplasm] -> H+ [cytosol] + Enterochelin [extracellular space]
   Genes: WP_057917515.1 or WP_057919129.1

9. Ferroxidase, EC 1.16.3.1
   4 Fe2+ + 4 H+ + O2 -> 4 Fe3+ + 2 H2O  (periplasm)
   Genes: WP_057972282.1 or WP_082638528.1

10. Magnesium (Mg+2) ABC transporter (ubtake, periplasm), EC 3.6.3.2
   ATP [cytosol] + H2O [cytosol] + Magnesium [periplasm] -> ADP [cytosol] + H+ [cytosol] + Magnesium [cytosol] + Phosphate [cytosol]
   Genes: WP_057918073.1 or WP_057970746.1

11. Molybdate transport via ABC system (periplasm), EC 3.6.3.29
   ATP [cytosol] + H2O [cytosol] + Molybdate [periplasm] -> ADP [cytosol] + H+ [cytosol] + Molybdate [cytosol] + Phosphate [cytosol]
   Genes: (WP_057972780.1 and WP_057972781.1 and WP_057973300.1) or (WP_057971986.1 and WP_057971987.1 and WP_057971988.1 and WP_057972418.1)

12. Sodium proton antiporter (H:NA is 2) (periplasm)
   Sodium [cytosol] + 2 H+ [periplasm] -> 2 H+ [cytosol] + Sodium [periplasm]
   Genes: WP_057973138.1

13. Sodium transport out via proton antiport (cytoplasm to periplasm)
   Sodium [cytosol] + H+ [periplasm] -> H+ [cytosol] + Sodium [periplasm]
   Genes: WP_057916056.1 or WP_082638967.1

14. Ammonia reversible transport (periplasm)
   Ammonium [periplasm] <-> Ammonium [cytosol]
   Genes: WP_031373128.1 (can also be spontaneous)

15. Nickle (Ni+2) transport out via proton antiport (periplasm)
   Nickel [cytosol] + H+ [periplasm] -> H+ [cytosol] + Nickel [periplasm]
   Genes: WP_057972355.1

16. O2 transport via diffusion (periplasm)
   O2 [periplasm] <-> O2 [cytosol]
   Genes: none (spontaneous)

17. Phosphate reversible transport via symport (periplasm)
   H+ [periplasm] + Phosphate [periplasm] <-> H+ [cytosol] + Phosphate [cytosol]
   Genes: WP_057917414.1

18. Phosphate transport via ABC system (uptake, periplasm), EC 3.6.3.27
   ATP [cytosol] + H2O [cytosol] + Phosphate [periplasm] -> ADP [cytosol] + H+ [cytosol] + 2 Phosphate [cytosol]
   Genes: WP_057917512.1 and WP_057917513.1 and WP_057917515.1 and WP_082638354.1

19. Salmochelin S4 Fe III transport via ABC system periplasm
   ATP [cytosol] + H2O [cytosol] + Salmochelin-S4-Fe-III [periplasm] -> ADP [cytosol] + H+ [cytosol] + Phosphate [cytosol] + Salmochelin-S4-Fe-III [cytosol]

20. Salmochelin S4 Fe III reduction Fe III unloading
   FADH2 + 2 Salmochelin-S4-Fe-III -> FAD + 2 Fe2+ + 2 H+ + 2 Salmochelin-S4  (cytosol)

21. Salmochelin S4 transport secretion periplasm
   H+ [periplasm] + Salmochelin-S4 [periplasm] -> H+ [cytosol] + Salmochelin-S4 [extracellular space]

22. Sulfate transport via ABC system (periplasm), EC 3.6.3.25
   ATP [cytosol] + H2O [cytosol] + Sulfate [periplasm] -> ADP [cytosol] + H+ [cytosol] + Phosphate [cytosol] + Sulfate [cytosol]
   Genes: (WP_057972780.1 and WP_057972781.1 and WP_057973300.1) or (WP_057971986.1 and WP_057971987.1 and WP_057971988.1 and WP_057972418.1)

23. Thiosulfate transport via ABC system (periplasm), EC 3.6.3.25
   ATP [cytosol] + H2O [cytosol] + Thiosulfate [periplasm] -> ADP [cytosol] + H+ [cytosol] + Phosphate [cytosol] + Thiosulfate [cytosol]
   Genes: WP_057971986.1 and WP_057971987.1 and WP_057971988.1 and WP_057972418.1

24. Cadmium (Cd+2) transport out via proton antiport (periplasm)
   Cadmium [cytosol] + H+ [periplasm] -> H+ [cytosol] + Cadmium [periplasm]
   Genes: WP_057972355.1

25. Cadmium (+2) transport in via permease (no H+)
   Cadmium [periplasm] -> Cadmium [cytosol]

26. Potassium transport in via proton symport (periplasm)
   H+ [periplasm] + Potassium [periplasm] -> H+ [cytosol] + Potassium [cytosol]
   Genes: WP_057916997.1

27. Potassium transport out via proton antiport (periplasm)
   Potassium [cytosol] + H+ [periplasm] -> H+ [cytosol] + Potassium [periplasm]
   Genes: WP_057916056.1 or WP_057971154.1 or WP_057971352.1 or WP_057972393.1 or WP_082638967.1

28. Manganese (Mn+2) transport out via proton antiport (periplasm)
   Mn2+ [cytosol] + H+ [periplasm] -> H+ [cytosol] + Mn2+ [periplasm]
   Genes: WP_057972355.1

29. Manganese transport in via permease (no H+)
   Mn2+ [periplasm] -> Mn2+ [cytosol]

30. Zinc (Zn+2) transport out via proton antiport (periplasm)
   Zinc [cytosol] + H+ [periplasm] -> H+ [cytosol] + Zinc [periplasm]
   Genes: WP_057972355.1

31. Zinc transport in via permease (no H+)
   Zinc [periplasm] -> Zinc [cytosol]

Genes: WP_057971168.1, WP_057919911.1, WP_057972355.1, WP_057972282.1, WP_082638528.1, WP_057918330.1, WP_057917515.1, WP_057919129.1, WP_057916997.1, WP_057916056.1, WP_057971154.1, WP_057971352.1, WP_057972393.1, WP_082638967.1, WP_057918073.1, WP_057970746.1, WP_057972780.1, WP_057972781.1, WP_057973300.1, WP_057971986.1, WP_057971987.1, WP_057971988.1, WP_057972418.1, WP_057973138.1, WP_031373128.1, WP_057917414.1, WP_057917512.1, WP_057917513.1, WP_082638354.1